# Novobiocin biosynthesis - Pigmentiphaga sp. H8
KEGG pathway pig00401
Organism: Pigmentiphaga sp. H8 (Prokaryotes > Bacteria > Betaproteobacteria > Pigmentiphaga)
Projected from a reference pathway through KEGG orthologs, so not all of it need apply to this organism.
Class: Metabolism > Biosynthesis of other secondary metabolites

## Reactions
* L-Tyrosine <=> 3-(4-Hydroxyphenyl)pyruvate. L-Tyrosine + 2-Oxoglutarate <=> 3-(4-Hydroxyphenyl)pyruvate + L-Glutamate (R00734, EC 2.6.1.57, 2.6.1.9). Catalysed by histidinol-phosphate aminotransferase: EGT29_19810; aromatic-amino-acid transaminase: EGT29_02395, EGT29_12670.
* Prephenate => 3-(4-Hydroxyphenyl)pyruvate. Prephenate + NAD+ <=> 3-(4-Hydroxyphenyl)pyruvate + CO2 + NADH + H+ (R01728, EC 1.3.1.12). Catalysed by prephenate dehydrogenase: EGT29_08740.
